EMBL GEMs Halomonas subterranea CGMCC 1 6495: Nitrogen metabolism
Organism: Halomonas subterranea CGMCC 1 6495
12 reactions and 9 genes.
The model file names no subsystems; reactions are grouped by the subsystem or pathway that their identifiers have in BiGG, VMH, KEGG or MetaCyc, so a group may be only a fragment of its pathway.

1. Agmatine deaminase, EC 3.5.3.12
   Agmatine + H2O → H+ + Ammonium + N-Carbamoylputrescine  (cytosol)
   Genes: WP_092825262.1

2. N-carbamoylputrescine amidohydrolase
   2 H+ + 2 H2O + N-Carbamoylputrescine → Bicarbonate + Ammonium + Putrescine  (cytosol)
   Genes: WP_092825264.1

3. Cyanate aminohydrolase, EC 4.2.1.104
   Cyanate + 3 H+ + Bicarbonate → 2 CO2 + Ammonium  (cytosol)
   Genes: WP_092829891.1

4. Allantoinase, EC 3.5.2.5
   Allantoin + H2O → Allantoate + H+  (cytosol)
   Genes: WP_092826217.1 or WP_092826308.1

5. GLYCL 2, EC 2.1.2.10
   CO2 + 5,10-Methylenetetrahydrofolate + NADH + Ammonium → Glycine + NAD+ + 5,6,7,8-Tetrahydrofolate  (cytosol)
   Genes: WP_092828361.1

6. Nitrous oxide reductase (nadh), EC 1.7.99.6
   H+ + Nitrous oxide + NADH → H2O + NAD+ + Nitrogen  (cytosol)

7. Nitrate reductase (Menaquinol-8) (periplasm), EC 1.7.99.4
   Menaquinol 8 [cytosol] + Nitrate [periplasm] → Menaquinone 8 [cytosol] + H2O [periplasm] + Nitrite [periplasm]

8. Nitric oxide dioxygenase, EC 1.14.12.17
   NADH + 2 Nitric oxide + 2 O2 → H+ + NAD+ + 2 Nitrate  (cytosol)
   Genes: WP_092824565.1

9. Ferredoxin-nitrate reductase, EC 1.7.7.2
   2 H+ + Nitrate + 2 Reduced ferredoxin → H2O + Nitrite + 2 Oxidized ferredoxin  (cytosol)
   Genes: WP_092826898.1

10. Nitric oxide dioxygenase, EC 1.14.12.17
   NADPH + 2 Nitric oxide + 2 O2 → H+ + NADP+ + 2 Nitrate  (cytosol)
   Genes: WP_092824565.1

11. Phenethylamine oxidase, EC 1.4.3.6
   H2O + O2 + Phenethylamine → Hydrogen peroxide + Ammonium + Phenylacetaldehyde  (periplasm)

12. Ureidoglycolate hydrolase, EC 3.5.3.19
   2 H+ + H2O + (-)-Ureidoglycolate → CO2 + Glyoxylate + 2 Ammonium  (cytosol)
   Genes: WP_092826294.1